One subsystem of AGORA2 Corynebacterium ureicelerivorans DSM 45051, a genome-scale metabolic model of Corynebacterium ureicelerivorans DSM 45051, version 2.01: 47 reactions and 31 genes.

1. Adenylate Kinase, EC 2.7.4.3
   AMP + ATP <-> 2 ADP  (cytosol)
   Genes: g.244935.CDS.683
   Rhea 12976; KEGG R00127; MetaNetX MNXR95450

2. Adenylate Cyclase, EC 4.6.1.1
   ATP -> 3,5-cyclic AMP(1-) + Diphosphate  (cytosol)
   Genes: (g.244935.CDS.1389 or g.244935.CDS.525) or (g.244935.CDS.525 or g.244935.CDS.1389)
   Rhea 15392; KEGG R00089; MetaNetX MNXR95444

3. ADPribose Diphosphatase, EC 3.6.1.13
   ADPribose + H2O -> AMP + 2 H+ + alpha-D-Ribose 5-phosphate  (cytosol)
   Genes: g.244935.CDS.1658
   MetaNetX MNXR95480

4. Adenylosuccinate Synthase, EC 6.3.4.4
   L-aspartate + GTP + IMP -> N6-(1,2-Dicarboxyethyl)-AMP + GDP + 2 H+ + phosphate  (cytosol)
   Genes: g.244935.CDS.1994
   Rhea 15756; KEGG R01135; MetaNetX MNXR95495

5. AMP nucleosidase, EC 3.2.2.4
   AMP + H2O -> Adenine + alpha-D-Ribose 5-phosphate  (cytosol)
   Genes: g.244935.CDS.876
   MetaNetX MNXR68363

6. 3, 5-Bisphosphate Nucleotidase, EC 3.1.3.7, 3.1.3.97
   H2O + adenosine 3,5-bismonophosphate(4-) -> AMP + phosphate  (cytosol)
   Rhea 10043; KEGG R00188; MetaNetX MNXR96321

7. Cytidylate Kinase (CMP), EC 2.7.4.14, 2.7.4.25
   ATP + CMP <-> ADP + CDP  (cytosol)
   Genes: g.244935.CDS.1841
   Rhea 11603; KEGG R00512; MetaNetX MNXR97047

8. Nucleoside-Diphosphate Kinase (ATP:CDP), EC 2.7.4.6
   ATP + CDP <-> ADP + CTP  (cytosol)
   Genes: g.244935.CDS.1508
   Rhea 25240; KEGG R00570; MetaNetX MNXR101936

9. dCTP deaminase, EC 3.5.4.13
   CTP + H2O + H+ -> Ammonium + UTP  (cytosol)
   Genes: g.244935.CDS.1160
   MetaNetX MNXR82167

10. CTP Synthase (NH3), EC 6.3.4.2
   ATP + Ammonium + UTP -> ADP + CTP + 2 H+ + phosphate  (cytosol)
   Genes: g.244935.CDS.1789
   Rhea 16600; KEGG R00571; MetaNetX MNXR96944

11. Nucleoside-Diphosphate Kinase (ATP:UDP), EC 2.7.4.6
   ATP + UDP <-> ADP + UTP  (cytosol)
   Genes: g.244935.CDS.1508
   Rhea 25101; KEGG R00156; MetaNetX MNXR101935

12. Ribonucleoside-Diphosphate Reductase (CDP), EC 1.17.4.1
   CDP + Reduced thioredoxin -> dCDP + H2O + Oxidized thioredoxin  (cytosol)
   Genes: (g.244935.CDS.761 or g.244935.CDS.2036 or g.244935.CDS.1932) and g.244935.CDS.1291 and g.244935.CDS.1076
   KEGG R02024; MetaNetX MNXR104064

13. Cytidylate Kinase (dCMP), EC 2.7.4.13, 2.7.4.14, 2.7.4.25
   ATP + dCMP <-> ADP + dCDP  (cytosol)
   Genes: g.244935.CDS.1841
   Rhea 25097; KEGG R01665; MetaNetX MNXR97053

14. Nucleoside-Diphosphate Kinase (ATP:dCDP), EC 2.7.4.6
   ATP + dCDP <-> ADP + dCTP  (cytosol)
   Genes: g.244935.CDS.1508
   Rhea 27681; KEGG R02326; MetaNetX MNXR101939

15. dCTP deaminase, EC 3.5.4.13
   dCTP + H2O + H+ -> dUTP + Ammonium  (cytosol)
   Genes: g.244935.CDS.1160
   Rhea 22683; KEGG R02325; MetaNetX MNXR97201

16. Nucleoside-Diphosphate Kinase (ATP:dUDP), EC 2.7.4.6
   ATP + dUDP <-> ADP + dUTP  (cytosol)
   Genes: g.244935.CDS.1508
   Rhea 28585; KEGG R02331; MetaNetX MNXR101938

17. Deoxyguanylate Kinase (dGMP:ATP), EC 2.7.4.12, 2.7.4.13, 2.7.4.8
   ATP + dGMP <-> ADP + dGDP  (cytosol)
   Genes: g.244935.CDS.1111 or g.244935.CDS.1111
   Rhea 12700; KEGG R02090; MetaNetX MNXR97320

18. Nucleoside-Diphosphate Kinase (ATP:dGDP), EC 2.7.4.6
   ATP + dGDP <-> ADP + dGTP  (cytosol)
   Genes: g.244935.CDS.1508
   Rhea 27693; KEGG R01857; MetaNetX MNXR96118

19. Nucleoside triphosphate tripolyhydrolase, EC 3.1.5.1
   dGTP + H2O -> Deoxyguanosine + triphosphate(5-)  (cytosol)
   Genes: g.244935.CDS.1819
   MetaNetX MNXR69563

20. adenylate kinase (Inorganic triphosphate), EC 2.7.4.3
   AMP + triphosphate(5-) <-> ADP + Diphosphate  (cytosol)
   Genes: g.244935.CDS.683
   MetaNetX MNXR480

21. IMP Dehydrogenase, EC 1.1.1.205
   H2O + IMP + NAD+ -> H+ + NADH + Xanthosine 5-phosphate  (cytosol)
   Genes: g.244935.CDS.529 or g.244935.CDS.845
   Rhea 11711; KEGG R01130; MetaNetX MNXR100830

22. GMP Synthase, EC 6.3.5.2
   ATP + L-glutamine + H2O + Xanthosine 5-phosphate -> AMP + L-glutamate + GMP + 2 H+ + Diphosphate  (cytosol)
   Genes: g.244935.CDS.949
   Rhea 11683; KEGG R01231; MetaNetX MNXR100384

23. Guanylate Kinase (GMP:ATP), EC 2.7.4.8
   ATP + GMP <-> ADP + GDP  (cytosol)
   Genes: g.244935.CDS.1111 or g.244935.CDS.1111
   Rhea 20783; KEGG R00332; MetaNetX MNXR100144

24. guanylate kinase (GMPdATP), EC 2.7.4.8
   dATP + GMP <-> dADP + GDP  (cytosol)
   Genes: g.244935.CDS.1111
   MetaNetX MNXR69139

25. Nucleoside-Diphosphate Kinase (ATP:dADP), EC 2.7.4.6
   ATP + dADP <-> ADP + dATP  (cytosol)
   Genes: g.244935.CDS.1508
   Rhea 27677; KEGG R01137; MetaNetX MNXR101940

26. ATP:AMP Phosphotransferase Ec:2.7.4.11
   ATP + dAMP(2-) <-> ADP + dADP  (cytosol)
   Genes: g.244935.CDS.683
   MetaNetX MNXR68634

27. 5-Nucleotidase (GMP), EC 3.1.3.5
   GMP + H2O -> Guanosine + phosphate  (cytosol)
   Genes: g.244935.CDS.267 or g.244935.CDS.1156 or g.244935.CDS.1436
   Rhea 27717; KEGG R01227; MetaNetX MNXR100381

28. Guanosine ribohydrolase, EC 3.2.2.1
   Guanosine + H2O -> Guanine + D-ribose  (cytosol)
   Genes: g.244935.CDS.74 or g.244935.CDS.1268 or g.244935.CDS.1431
   MetaNetX MNXR69180

29. 5-Nucleotidase (XMP), EC 3.1.3.5
   H2O + Xanthosine 5-phosphate -> phosphate + xanthosine  (cytosol)
   Genes: g.244935.CDS.1156 or g.244935.CDS.267 or g.244935.CDS.1436
   Rhea 28533; KEGG R02719; MetaNetX MNXR102029

30. Xanthosine hydrolase, EC 3.2.2.8
   H2O + xanthosine -> D-ribose + Xanthine  (cytosol)
   Genes: g.244935.CDS.1431 or g.244935.CDS.1268 or g.244935.CDS.74
   MetaNetX MNXR70077

31. Inosine hydrolase, EC 3.2.2.8
   H2O + Inosine -> Hypoxanthine + D-ribose  (cytosol)
   Genes: g.244935.CDS.74 or g.244935.CDS.1268 or g.244935.CDS.1431
   MetaNetX MNXR69281

32. Nucleoside-Diphosphate Kinase (ATP:GDP), EC 2.7.4.6
   ATP + GDP <-> ADP + GTP  (cytosol)
   Genes: g.244935.CDS.1508
   Rhea 27689; KEGG R00330; MetaNetX MNXR96119

33. 5-Nucleotidase (dAMP), EC 3.1.3.5, 3.1.3.89
   dAMP(2-) + H2O -> 2-deoxyadenosine + phosphate  (cytosol)
   Genes: g.244935.CDS.1156 or g.244935.CDS.267 or g.244935.CDS.1436
   Rhea 29374; KEGG R02088; MetaNetX MNXR102036

34. 5-Nucleotidase (AMP), EC 3.1.3.5
   AMP + H2O -> Adenosine + phosphate  (cytosol)
   Genes: g.244935.CDS.1156 or g.244935.CDS.267 or g.244935.CDS.1436
   Rhea 29378; KEGG R00183; MetaNetX MNXR102037

35. Adenosine Kinase, EC 2.7.1.20, 2.7.1.74
   Adenosine + ATP -> ADP + AMP + H+  (cytosol)
   Genes: g.244935.CDS.1286
   Rhea 20827; KEGG R00185; MetaNetX MNXR95456

36. 5-Nucleotidase (dGMP), EC 3.1.3.5, 3.1.3.89
   dGMP + H2O -> Deoxyguanosine + phosphate  (cytosol)
   Genes: g.244935.CDS.1436 or g.244935.CDS.267 or g.244935.CDS.1156
   Rhea 29382; KEGG R01968; MetaNetX MNXR102038

37. Ribonucleoside-Diphosphate Reductase (ADP), EC 1.17.4.1
   ADP + Reduced thioredoxin -> dADP + H2O + Oxidized thioredoxin  (cytosol)
   Genes: (g.244935.CDS.2036 or g.244935.CDS.761 or g.244935.CDS.1932) and g.244935.CDS.1076 and g.244935.CDS.1291
   KEGG R02017; MetaNetX MNXR104060

38. Ribonucleoside-Diphosphate Reductase (GDP), EC 1.17.4.1
   GDP + Reduced thioredoxin -> dGDP + H2O + Oxidized thioredoxin  (cytosol)
   Genes: (g.244935.CDS.1932 or g.244935.CDS.761 or g.244935.CDS.2036) and g.244935.CDS.1291 and g.244935.CDS.1076
   KEGG R02019; MetaNetX MNXR104062

39. Ribonucleoside-Diphosphate Reductase (UDP), EC 1.17.4.1
   Reduced thioredoxin + UDP -> dUDP + H2O + Oxidized thioredoxin  (cytosol)
   Genes: g.244935.CDS.1291 and g.244935.CDS.1076 and (g.244935.CDS.2036 or g.244935.CDS.761 or g.244935.CDS.1932)
   KEGG R02018; MetaNetX MNXR104066

40. ATP:dUMP Phosphotransferase, EC 3.2.1.18
   ATP + dUMP <-> ADP + dUDP  (cytosol)
   Genes: g.244935.CDS.1111
   MetaNetX MNXR70065

41. Sulfate Adenylyltransferase, EC 2.7.7.4
   ATP + H+ + sulfate -> 5-adenylyl sulfate(2-) + Diphosphate  (cytosol)
   Genes: g.244935.CDS.1357 or g.244935.CDS.1134
   KEGG R00529; MetaNetX MNXR104240

42. Thymidylate Synthase, EC 2.1.1.45
   dUMP + 5,10-Methylenetetrahydrofolate -> 7,8-Dihydrofolate + dTMP  (cytosol)
   Genes: g.244935.CDS.715
   KEGG R02101; MetaNetX MNXR104889

43. DTMP Kinase, EC 2.7.4.12, 2.7.4.13, 2.7.4.9
   ATP + dTMP -> ADP + dTDP  (cytosol)
   Genes: g.244935.CDS.732
   Rhea 13520; KEGG R02094; MetaNetX MNXR97804

44. Nucleoside-Diphosphate Kinase (ATP:dTDP), EC 2.7.4.6
   ATP + dTDP <-> ADP + dTTP  (cytosol)
   Genes: g.244935.CDS.1508
   Rhea 27685; KEGG R02093; MetaNetX MNXR101937

45. UMP Kinase, EC 2.7.4.14, 2.7.4.22, 2.7.4.4
   ATP + UMP <-> ADP + UDP  (cytosol)
   Genes: g.244935.CDS.683 or g.244935.CDS.1111
   KEGG R00158; MetaNetX MNXR105118

46. ITPcytidine 5-phosphotransferase, EC 2.7.4.14
   Cytidine + ITP(3-) -> CMP + H+ + IDP(3-)  (cytosol)
   Genes: g.244935.CDS.1841
   MetaNetX MNXR73711

47. Nucleoside-Diphosphate Kinase (ATP:IDP), EC 2.7.4.6
   ATP + IDP(3-) <-> ADP + ITP(3-)  (cytosol)
   Genes: g.244935.CDS.1508
   Rhea 30350; KEGG R00722; MetaNetX MNXR101941

Genes: g.244935.CDS.683, g.244935.CDS.1389, g.244935.CDS.525, g.244935.CDS.1286, g.244935.CDS.1658, g.244935.CDS.1994, g.244935.CDS.876, g.244935.CDS.1789, g.244935.CDS.1841, g.244935.CDS.1160, g.244935.CDS.1111, g.244935.CDS.732, g.244935.CDS.949, g.244935.CDS.74, g.244935.CDS.1268, g.244935.CDS.1431, g.244935.CDS.529, g.244935.CDS.845, g.244935.CDS.1508, g.244935.CDS.1156, g.244935.CDS.267, g.244935.CDS.1436, g.244935.CDS.1819, g.244935.CDS.2036, g.244935.CDS.761, g.244935.CDS.1932, g.244935.CDS.1076, g.244935.CDS.1291, g.244935.CDS.1357, g.244935.CDS.1134, g.244935.CDS.715

Subsystem: Nucleotide interconversion